# Proteasome - Mycobacterium shinjukuense
KEGG pathway mshj03050
Organism: Mycobacterium shinjukuense (Prokaryotes > Bacteria > Actinomycetota > Mycobacterium)
The steps and any description are KEGG's general ones. This genome's genes are matched to them by orthology.
Class: Genetic Information Processing > Folding, sorting and degradation

The proteasome is a protein-destroying apparatus involved in many essential cellular functions, such as regulation of cell cycle, cell differentiation, signal transduction pathways, antigen processing for appropriate immune responses, stress signaling, inflammatory responses, and apoptosis. It is capable of degrading a variety of cellular proteins in a rapid and timely fashion and most substrate proteins are modified by ubiquitin before their degradation by the proteasome. The proteasome is a large protein complex consisting of a proteolytic core called the 20S particle and ancillary factors that regulate its activity in various ways. The most common form is the 26S proteasome containing one 20S core particle and two 19S regulatory particles that enable the proteasome to degrade ubiquitinated proteins by an ATP-dependent mechanism. Another form is the immunoproteasome containing two 11S regulatory particles, PA28 alpha and PA28 beta, which are induced by interferon gamma under the conditions of intensified immune response. Other regulatory particles include PA28 gamma and PA200. Although PA28 gamma also belongs to a family of activators of the 20S proteasome, it is localized within the nucleus and forms a homoheptamer. PA28 gamma has been implicated in the regulation of cell cycle progression and apoptosis. PA200 has been identified as a large nuclear protein that stimulates proteasomal hydrolysis of peptides.

Genes:
* mpa (MSHI_11560): proteasome-associated ATPase [K13527]
* prcA (MSHI_11620): proteasome subunit alpha [K03432; EC 3.4.25.1]
* prcB (MSHI_11610): proteasome subunit beta [K03433; EC 3.4.25.1]
